One subsystem of AGORA2 Raoultella planticola ATCC 33531, a genome-scale metabolic model of Raoultella planticola ATCC 33531, version 2.01: 10 reactions and 14 genes.

1. glutamate racemase, EC 5.1.1.3
   D-Glutamate ⇌ L-glutamate  (cytosol)
   Genes: g.242501.CDS.488 or g.242501.CDS.479

2. 4-aminobutyrate transaminase, EC 2.6.1.19
   4-Aminobutanoate + 2-Oxoglutarate ⇌ L-glutamate + Succinic semialdehyde  (cytosol)
   Genes: g.242501.CDS.1342

3. L-Alanine Transaminase, EC 2.6.1.2
   2-Oxoglutarate + L-alanine ⇌ L-glutamate + Pyruvate  (cytosol)

4. Glutamine Synthetase, EC 6.3.1.2
   ATP + L-glutamate + Ammonium → ADP + L-glutamine + H+ + phosphate  (cytosol)
   Genes: g.242501.CDS.292

5. glutaminase, EC 1.4.1.13, 1.4.7.1, 3.5.1.2, 3.5.1.38, 4.3.3.6, 6.3.4.2, 6.3.5.2, 6.3.5.4, 6.3.5.5
   L-glutamine + H2O → L-glutamate + Ammonium  (cytosol)
   Genes: g.242501.CDS.3299

6. glutamate dehydrogenase (NAD), EC 1.4.1.4
   L-glutamate + H2O + NAD+ → 2-Oxoglutarate + H+ + NADH + Ammonium  (cytosol)
   Genes: g.242501.CDS.3303 or g.242501.CDS.2503

7. glutamate dehydrogenase (NADP), EC 1.4.1.4
   L-glutamate + H2O + NADP+ ⇌ 2-Oxoglutarate + H+ + NADPH + Ammonium  (cytosol)
   Genes: g.242501.CDS.3303 or g.242501.CDS.4402 or g.242501.CDS.2503

8. L-Glutamate:NADP+ oxidoreductase (transaminating), EC 1.4.1.13
   2 L-glutamate + NADP+ ⇌ 2-Oxoglutarate + L-glutamine + H+ + NADPH  (cytosol)
   Genes: (g.242501.CDS.2340 or g.242501.CDS.2493 or g.242501.CDS.1754 or g.242501.CDS.3647) and g.242501.CDS.1255

9. 1-pyrroline-5-carboxylate dehydrogenase, EC 1.5.1.12
   1-Pyrroline-5-carboxylate + 2 H2O + NAD+ → L-glutamate + H+ + NADH  (cytosol)
   Genes: g.242501.CDS.4895

10. 1-pyrroline-5-carboxylate dehydrogenase, EC 1.5.1.12
   L-Glutamate 5-semialdehyde + H2O + NAD+ → L-glutamate + 2 H+ + NADH  (cytosol)
   Genes: g.242501.CDS.4895

Subsystem: Glutamate metabolism